# Lysine biosynthesis - Poseidonibacter parvus
KEGG pathway alp00300
Organism: Poseidonibacter parvus (Prokaryotes > Bacteria > Campylobacterota > Poseidonibacter)
Derived from the reference map by orthology, which does not show that the pathway is active here.
Class: Metabolism > Amino acid metabolism

Lysine biosynthesis, succinyl-DAP pathway, aspartate => lysine (module M00016, complete in this genome):
1) L-Aspartate => 4-Phospho-L-aspartate. ATP + L-Aspartate <=> ADP + 4-Phospho-L-aspartate (R00480, EC 2.7.2.4). Catalysed by aspartate kinase: LPB137_07410.
2) 4-Phospho-L-aspartate => L-Aspartate 4-semialdehyde. L-Aspartate 4-semialdehyde + Orthophosphate + NADP+ <=> 4-Phospho-L-aspartate + NADPH + H+ (R02291, EC 1.2.1.11). Catalysed by aspartate-semialdehyde dehydrogenase: LPB137_09780.
3) L-Aspartate 4-semialdehyde => (2S,4S)-4-Hydroxy-2,3,4,5-tetrahydrodipicolinate. L-Aspartate 4-semialdehyde + Pyruvate <=> (2S,4S)-4-Hydroxy-2,3,4,5-tetrahydrodipicolinate + H2O (R10147, EC 4.3.3.7). Catalysed by 4-hydroxy-tetrahydrodipicolinate synthase: LPB137_09485.
4) (2S,4S)-4-Hydroxy-2,3,4,5-tetrahydrodipicolinate => 2,3,4,5-Tetrahydrodipicolinate. 2,3,4,5-Tetrahydrodipicolinate + NAD+ + H2O <=> (2S,4S)-4-Hydroxy-2,3,4,5-tetrahydrodipicolinate + NADH + H+ (R04198, EC 1.17.1.8). Catalysed by 4-hydroxy-tetrahydrodipicolinate reductase: LPB137_01770. Alternatively: 2,3,4,5-Tetrahydrodipicolinate + NADP+ + H2O <=> (2S,4S)-4-Hydroxy-2,3,4,5-tetrahydrodipicolinate + NADPH + H+ (R04199, EC 1.17.1.8). Catalysed by 4-hydroxy-tetrahydrodipicolinate reductase: LPB137_01770.
5) 2,3,4,5-Tetrahydrodipicolinate => N-Succinyl-2-L-amino-6-oxoheptanedioate. Succinyl-CoA + 2,3,4,5-Tetrahydrodipicolinate + H2O <=> CoA + N-Succinyl-2-L-amino-6-oxoheptanedioate (R04365, EC 2.3.1.117). Catalysed by 2,3,4,5-tetrahydropyridine-2,6-dicarboxylate N-succinyltransferase: LPB137_06385.
6) N-Succinyl-2-L-amino-6-oxoheptanedioate <=> N-Succinyl-LL-2,6-diaminoheptanedioate. N-Succinyl-LL-2,6-diaminoheptanedioate + 2-Oxoglutarate <=> N-Succinyl-2-L-amino-6-oxoheptanedioate + L-Glutamate (R04475, EC 2.6.1.17). Catalysed by acetylornithine/N-succinyldiaminopimelate aminotransferase: LPB137_12350.
7) N-Succinyl-LL-2,6-diaminoheptanedioate => LL-2,6-Diaminoheptanedioate. N-Succinyl-LL-2,6-diaminoheptanedioate + H2O <=> Succinate + LL-2,6-Diaminoheptanedioate (R02734, EC 3.5.1.18). Catalysed by succinyl-diaminopimelate desuccinylase: LPB137_06750.
8) LL-2,6-Diaminoheptanedioate <=> meso-2,6-Diaminoheptanedioate (R02735, EC 5.1.1.7). Catalysed by diaminopimelate epimerase: LPB137_00710.
9) meso-2,6-Diaminoheptanedioate => L-Lysine. meso-2,6-Diaminoheptanedioate <=> L-Lysine + CO2 (R00451, EC 4.1.1.20). Catalysed by diaminopimelate decarboxylase: LPB137_01645.

Further reactions:
  2-Oxoadipate <=> L-2-Aminoadipate. L-2-Aminoadipate + 2-Oxoglutarate <=> 2-Oxoadipate + L-Glutamate (R01939, EC 2.6.1.39). Catalysed by 2-aminoadipate transaminase: LPB137_09675.
  meso-2,6-Diaminoheptanedioate => UDP-N-acetylmuramoyl-L-alanyl-gamma-D-glutamyl-meso-2,6-diaminopimelate. ATP + UDP-N-acetylmuramoyl-L-alanyl-D-glutamate + meso-2,6-Diaminoheptanedioate <=> ADP + Orthophosphate + UDP-N-acetylmuramoyl-L-alanyl-gamma-D-glutamyl-meso-2,6-diaminopimelate (R02788, EC 6.3.2.13). Catalysed by UDP-N-acetylmuramoyl-L-alanyl-D-glutamate--2,6-diaminopimelate ligase: LPB137_03455.
  UDP-N-acetylmuramoyl-L-alanyl-gamma-D-glutamyl-meso-2,6-diaminopimelate => UDP-N-acetylmuramoyl-L-alanyl-D-glutamyl-6-carboxy-L-lysyl-D-alanyl-D-alanine. ATP + UDP-N-acetylmuramoyl-L-alanyl-gamma-D-glutamyl-meso-2,6-diaminopimelate + D-Alanyl-D-alanine <=> ADP + Orthophosphate + UDP-N-acetylmuramoyl-L-alanyl-D-glutamyl-6-carboxy-L-lysyl-D-alanyl-D-alanine (R04617, EC 6.3.2.10). Catalysed by UDP-N-acetylmuramoyl-tripeptide--D-alanyl-D-alanine ligase: LPB137_04495.
  L-Homoserine <=> L-Aspartate 4-semialdehyde. L-Homoserine + NAD+ <=> L-Aspartate 4-semialdehyde + NADH + H+ (R01773, EC 1.1.1.3). Catalysed by homoserine dehydrogenase: LPB137_00450.
  L-Homoserine <=> L-Aspartate 4-semialdehyde. L-Homoserine + NADP+ <=> L-Aspartate 4-semialdehyde + NADPH + H+ (R01775, EC 1.1.1.3). Catalysed by homoserine dehydrogenase: LPB137_00450.

Modules complete in this genome:
  Lysine biosynthesis, succinyl-DAP pathway, aspartate => lysine (M00016)
